EMBL GEMs Bacillus okuhidensis DSM 13666, a genome-scale metabolic model of Bacillus okuhidensis DSM 13666: subsystems with one or two reactions
The model file names no subsystems; reactions are grouped by the subsystem or pathway that their identifiers have in BiGG, VMH, KEGG or MetaCyc, so a group may be only a fragment of its pathway.

PHAs Metabolism
- (R)-3-Hydroxytetradecanoyl-[acyl-carrier protein] + CoA <-> Acyl carrier protein + (R)-3-hydroxytetradecanoyl-coa in the cytosol. 3 Hydroxyacyl ACPCoA Transacylase, no gene assigned.
- 3-Oxotetradecanoyl-CoA + H+ + NADPH <-> NADP+ + (R)-3-hydroxytetradecanoyl-coa in the cytosol. 3R  3 Hydroxyacyl CoANADP oxidoreductase (EC 1.1.1.36), encoded by ymfI.

Benzoate degradation
- CoA + 3-Oxoadipyl-CoA -> Acetyl-CoA + Succinyl-CoA in the cytosol. 3-oxoadipyl-CoA thiolase (EC 2.3.1.174), encoded by WP_053431157.1 or FED51_RS01205.

Urea cycle and metabolism of amino groups
- 4-Aminobutanal + H2O + NADP+ -> 4-Aminobutanoate + 2 H+ + NADPH in the cytosol. 4-Aminobutyraldehyde:NAD+ oxidoreductase (EC 1.2.1.3), encoded by adh.

Tyrosine metabolism
- 5-Carboxymethyl-2-hydroxymuconate -> 5-Carboxy-2-oxohept-3-enedioate in the cytosol. 5 carboxymethyl 2 hydroxymuconate delta isomerase (EC 5.3.3.10), no gene assigned.
- 2-Hydroxyhepta-2-4-dienedioate <-> 2-Oxohept-3-ene-1,7-dioate in the cytosol. 2-hydroxyhepta-2,4-diene-1,7-dioate isomerase, encoded by FED51_RS06035.

Vitamins & Cofactor Biosynthesis
- Acyl carrier protein + H2O -> Apoprotein + H+ + Pantetheine 4'-phosphate in the cytosol. [acyl-carrier-protein] phosphodiesterase (EC 3.1.4.14), encoded by FED51_RS19715.

Propanoate metabolism
- ATP + CoA + Propionate (n-C3:0) -> AMP + Propanoyl-CoA + Diphosphate in the cytosol. Acetyl-CoA synthase (propionate) (EC 6.2.1.17), encoded by acsA or FED51_RS06360.
- ATP + Bicarbonate + Propanoyl-CoA -> ADP + H+ + (S)-Methylmalonyl-CoA + Phosphate in the cytosol. Propionyl-CoA carboxylase (EC 6.4.1.3), encoded by FED51_RS06355 or FED51_RS15035 or (FED51_RS06340 and FED51_RS15035).

Alternate Carbon, Butanediol Metabolism
- CoA + NAD+ + R Acetoin -> Acetaldehyde + Acetyl-CoA + H+ + NADH in the cytosol. Acetoin dehydrogenase, encoded by (FED51_RS16420 and FED51_RS16415 and FED51_RS16410) or (lpdA and FED51_RS09730 and FED51_RS09725 and FED51_RS09720).

Purine metabolism (De novo)
- 5-amino-1-(5-phospho-D-ribosyl)imidazole + ATP + CO2 + H2O -> 5-amino-1-(5-phospho-D-ribosyl)imidazole-4-carboxylate + ADP + 2 H+ + Phosphate in the cytosol. Phosphoribosylaminoimidazole carboxylase  ATP dependent, encoded by purE and purK.

Stickland Reaction
- 2-Oxoglutarate + D-Alanine <-> D-Glutamate + Pyruvate in the cytosol. D-alanine transaminase (EC 2.6.1.21), encoded by dat.

Redox Metabolism
- Hydrogen peroxide + Methanol -> Formaldehyde + 2 H2O in the cytosol. Peroxidase (multiple substrates) (EC 1.11.1.7), encoded by katG.
- Formaldehyde + H2O + NAD+ -> Formate + 2 H+ + NADH in the cytosol. Aldehyde dehydrogenase  formaldehyde  NAD (EC 1.2.1.46), encoded by WP_053431792.1 or FED51_RS03065.

Tryptophan metabolism
- H2O + NAD+ + Indole 3 acetaldehyde -> 2 H+ + NADH + Indole 3 acetate in the cytosol. Aldehyde dehydrogenase (indole-3-acetaldehyde, NAD) (EC 1.2.1.3), encoded by FED51_RS04575.
- 2-Oxoglutarate + L-Tryptophan <-> L-Glutamate + Indolepyruvate in the cytosol. Tryptophan transaminase (EC 2.6.1.27), encoded by FED51_RS00175 or FED51_RS06310 or FED51_RS17000 or FED51_RS02505 or FED51_RS11280.

ATP-driven transport
- ATP [cytosol] + H2O [cytosol] + L-Arginine [extracellular space] -> ADP [cytosol] + L-Arginine [cytosol] + H+ [cytosol] + Phosphate [cytosol]. L-arginine transport via ABC system (EC 3.6.3.21), encoded by WP_010897628.1 and WP_053431462.1 and WP_053431463.1.
- ATP [cytosol] + H2O [cytosol] + Raffinose [extracellular space] -> ADP [cytosol] + H+ [cytosol] + Phosphate [cytosol] + Raffinose [cytosol]. Raffinose transport via ABC system (import), no gene assigned.

Glycine, serine and threonine metabolism
- Betaine aldehyde + H2O + NAD+ -> Glycine betaine + 2 H+ + NADH in the cytosol. Betaine-aldehyde dehydrogenase (EC 1.2.1.8), encoded by FED51_RS01195.
- Glycine + H+ + Lipoylprotein -> CO2 + S Aminomethyldihydrolipoylprotein in the cytosol. Glycine-cleavage complex (EC 1.4.4.2), encoded by WP_053430707.1 and WP_053430708.1.

Alternate Carbon and Nitrogen source, Amines and Polyamines Metabolism
- Betaine aldehyde + H2O + NADP+ -> Glycine betaine + 2 H+ + NADPH in the cytosol. Betaine-aldehyde dehydrogenase (EC 1.2.1.8), encoded by FED51_RS01195.

Aromatic Compound degradation
- H2O + NAD+ + Benzaldehyde -> 2 H+ + NADH + Benzoate in the cytosol. Benzaldehyde dehydrogenase (EC 1.2.1.29), encoded by FED51_RS02430.
- H2O + NAD+ + 4-Hydroxybenzaldehyde -> 4-Hydroxybenzoate + 2 H+ + NADH in the cytosol. VNDH 2 (EC 1.2.1.64), encoded by FED51_RS02430.

Cellulose Metabolism
- 2 H2O + Cellulose (n=6 repeating units) -> 3 Cellobiose in the cytosol. Celluase, no gene assigned.

Other Amino Acid Metabolism
- Choline + NAD+ -> Betaine aldehyde + H+ + NADH in the cytosol. Choline dehydrogenase (EC 1.1.1.1), no gene assigned.
- D-Alanine + H2O + O2 -> Hydrogen peroxide + Ammonium + Pyruvate in the cytosol. D amino acid oxidase (EC 1.4.3.3), encoded by WP_083445624.1.

Folate biosynthesis
- Dihydroneopterin -> Glycolaldehyde + 2 Amino 4 hydroxy 6 hydroxymethyl 7 8 dihydropteridine in the cytosol. Dihydroneopterin aldolase, encoded by WP_053432317.1.
- 4-Aminobenzoate + 2 Amino 4 hydroxy 6 hydroxymethyl 7 8 dihydropteridine -> Dihydropteroate + H2O in the cytosol. Dihydropteroate synthase, encoded by folP.

Riboflavin metabolism
- GTP + 3 H2O -> Formate + 2 H+ + Diphosphate + 2 5 Diamino 6 hydroxy 4 5 phosphoribosylamino pyrimidine in the cytosol. GTP cyclohydrolase II, encoded by FED51_RS08450.
- H+ + H2O + 2 5 Diamino 6 hydroxy 4 5 phosphoribosylamino pyrimidine -> 5-Amino-6-(5'-phosphoribosylamino)uracil + Ammonium in the cytosol. Diaminohydroxyphosphoribosylaminopyrimidine deaminase, encoded by ribD.

Methane metabolism
- Formate + NAD+ -> CO2 + NADH in the cytosol. Formate dehydrogenase (EC 1.2.1.2), encoded by FED51_RS14525 and fdhD.

Energy Metabolism
- 2 Fe3+ [extracellular space] + Ubiquinol [cytosol] -> 2 Fe2+ [extracellular space] + 2 H+ [extracellular space] + Ubiquinone [cytosol]. Quinon:iron(III) oxidoreductase, no gene assigned.
- 2 Flavodoxin reduced + H+ + NADH + 2 NADP+ <-> 2 Flavodoxin semi oxidized + NAD+ + 2 NADPH in the cytosol. Flavodoxin : nadp reductase, no gene assigned.

Respiratory chain
- NADP+ + Reduced ferredoxin <-> H+ + NADPH + Oxidized ferredoxin in the cytosol. FRDO (EC 1.18.1.2), no gene assigned.

One carbon pool by folate
- 5,6,7,8-Tetrahydrofolate + S Aminomethyldihydrolipoylprotein -> 5,10-Methylenetetrahydrofolate + Ammonium + Dihydrolipolprotein in the cytosol. Glycine cleavage complex (EC 2.1.2.10), encoded by WP_053430706.1 or (WP_050768992.1 and WP_053430706.1).

Calvin cycle/Pentose phosphate pathway
- (R)-S-Lactoylglutathione <-> Reduced glutathione + Methylglyoxal in the cytosol. Glyoxalase I; Ni-dependent (EC 4.4.1.5), encoded by FED51_RS01775.

Glutathione metabolism
- 2 Reduced glutathione + Hydrogen peroxide -> Oxidized glutathione + 2 H2O in the cytosol. Glutathione peridoxase (EC 1.11.1.9), encoded by FED51_RS14405.

Terpenoid backbone biosynthesis
- Hydroxymethylglutaryl CoA -> Acetoacetate + Acetyl-CoA in the cytosol. Hydroxymethylglutaryl-CoA lyase (EC 4.1.3.4), encoded by FED51_RS06345 or FED51_RS02465.

Central Metabolism
- Myo-Inositol + NAD+ -> H+ + NADH + 2-Inosose in the cytosol. Inositol 2-dehydrogenase (EC 1.1.1.18), encoded by iolG or FED51_RS06895 or FED51_RS03935.

Fatty acid elongation
- Acetyl-CoA + 20 H+ + 7 Malonyl-CoA + 14 NADPH -> 7 CO2 + 8 CoA + 6 H2O + Hexadecanoate (n-C16:0) + 14 NADP+ in the cytosol. B-ketoacyl synthetase (palmitate, n-C16:0) (EC 2.3.1.85), encoded by fabL and fabG and fabD and fabZ and fabF and FED51_RS04150.

Channel-type facilitator
- Potassium [cytosol] + H+ [extracellular space] -> H+ [cytosol] + Potassium [extracellular space]. Potassium transport out via proton antiport, encoded by FED51_RS07240 or FED51_RS07250 or FED51_RS07255 or FED51_RS07265 or FED51_RS07260 or mnhG.

Laminarine Metabolism
- 14 H2O + Laminarin (n=30 repeat units, beta -1,3 glc) -> 15 Laminaribiose in the extracellular space. Laminarinase (extracellular), encoded by WP_053430494.1.

Inositol phosphate metabolism
- D-Glucose 6-phosphate -> 1D-myo-Inositol 1-phosphate in the cytosol. Myo Inositol 1 phosphate synthase (EC 5.5.1.4), no gene assigned.

1 2 Propanediol Catabolism
- CoA + NAD+ + Propanal <-> H+ + NADH + Propanoyl-CoA in the cytosol. Methylmalonate-semialdehyde dehydrogenase (propanol) (EC 1.2.1.87), encoded by FED51_RS11830.

Inositol Metabolism
- CoA + Malonate semialdehyde + NAD+ -> Acetyl-CoA + CO2 + NADH in the cytosol. Methylmalonate-semialdehyde dehydrogenase (malonic semialdehyde) (EC 1.2.1.27), encoded by FED51_RS11830.

Wood Ljungadhl Pathway
- H+ + 5,10-Methylenetetrahydrofolate + 2 NADH + Ferredoxin (oxidized form 4:2) <-> 5-Methyltetrahydrofolate + 2 NAD+ + Ferredoxin (reduced form 4:2) in the cytosol. 5,10-methylenetetrahydrofolate reductase (Ferredoxin) Electron bifurcating, no gene assigned.

Biomass and maintenance functions
- ATP + H2O -> ADP + H+ + Phosphate in the cytosol. Nucleoside-triphosphatase (ATP) (EC 3.6.4.9), encoded by rsgA or dnaK or ftsH.
- ATP + H2O -> ADP + H+ + Phosphate in the cytosol. ATP maintenance requirement (EC 3.6.1.15, 3.6.1.3, 3.6.1.5), spontaneous (no gene).

Aromatic Acid Breakdown
- Phenylacetic acid [extracellular space] <-> Phenylacetic acid [periplasm]. Phenylacetic acid transport via outer membrane porin, encoded by FED51_RS19630.

Gluconeogenesis
- H+ + Pyruvate + Lipoamide -> CO2 + S-Acetyldihydrolipoamide in the cytosol. Pyruvate dehydrogenase (lipoamide) (EC 1.2.4.1), encoded by FED51_RS04190.
- CoA + S-Acetyldihydrolipoamide <-> Acetyl-CoA + Dihydrolipoamide in the cytosol. Pyruvate dehydrogenase (dihydrolipoamide) reversible (EC 2.3.1.12), no gene assigned.

Respiration
- ATP + Diphosphate -> ADP + Inorganic triphosphate in the cytosol. Polyphosphate kinase, encoded by FED51_RS07640.

Starch metabolism
- 399 H2O + Pullulan (n=1200 repeat units, alpha-1,4 and alph-1,6 bounds) -> 400 Maltotriose in the extracellular space. Pullulane hydrolysis by alpha-1,6 pullulanase and ?, encoded by WP_053430481.1.

Vitamin B6 metabolism
- O2 + Pyridoxine -> Hydrogen peroxide + Pyridoxal in the cytosol. Pyridoxine oxidase (EC 1.4.3.5), no gene assigned.

Raffinose Metabolism
- H2O + Raffinose -> D-Fructose + Melibiose in the cytosol. Raffinose hydrolyzing enzyme (EC 3.2.1.26), encoded by FED51_RS08625 or FED51_RS09845.

Alternate Carbon source
- H2O + Raffinose -> D-Fructose + Melibiose in the periplasm. Raffinose hydrolase (EC 3.2.1.26), encoded by FED51_RS08625.

PEP-dependent transporter
- Phosphoenolpyruvate [cytosol] + D-Sorbitol [extracellular space] -> Pyruvate [cytosol] + D-Sorbitol 6-phosphate [cytosol]. D-sorbitol transport via PEP:Pyr PTS, no gene assigned.

Secondary transporters
- H+ [extracellular space] + D-Sorbitol [extracellular space] -> H+ [cytosol] + D-Sorbitol [cytosol]. D sorbitol transport in via proton symport, no gene assigned.

Alanine, aspartate and glutamate metabolism
- Pyruvate + L-Serine <-> L-Alanine + Hydroxypyruvate in the cytosol. Serine-pyruvate aminotransferase (EC 2.6.1.51), no gene assigned.

Oxidoreduction of electron transfer metabolites
- H+ + NADPH + Succinyl-CoA <-> CoA + NADP+ + Succinic semialdehyde in the cytosol. Succinyl-coA reductase (NADPH) (EC 1.2.1.76), encoded by FED51_RS05675.

SUCC transport
- ATP [cytosol] + H2O [cytosol] + Succinate [extracellular space] -> ADP [cytosol] + H+ [cytosol] + Phosphate [cytosol] + Succinate [cytosol]. Succinate transport via ABC system, encoded by FED51_RS13520.

Cofactor and Prosthetic Group Metabolism
- Hydrogen peroxide + Reduced thioredoxin -> 2 H2O + Oxidized thioredoxin in the cytosol. Hydrogen peroxide reductase (thioredoxin) (EC 1.11.1.16), encoded by (bcp and FED51_RS10275) or (FED51_RS13475 and FED51_RS16495).

Glycine, serine, alanine, and threonine metabolism
- L-Allo-threonine -> Acetaldehyde + Glycine in the cytosol. L-allo-Threonine Aldolase (EC 4.1.2.5), encoded by ltaE.
- L-Threonine -> Acetaldehyde + Glycine in the cytosol. Threonine aldolase (EC 4.1.2.5), encoded by ltaE.

Thiamine metabolism
- H2O + Thiamin -> 4-Amino-5-hydroxymethyl-2-methylpyrimidine + 4-Methyl-5-(2-hydroxyethyl)-thiazole + H+ in the cytosol. Thiaminase (EC 3.5.99.2), encoded by tenA.

Aminosugar metabolism
- H2O + UDP-N-acetyl-D-glucosamine -> N-Acetyl-D-mannosamine + H+ + UDP in the cytosol. UDP-N-acetyl-D-glucosamine 2-epimerase (Hydrolysis) (EC 5.1.3.7), encoded by wecB.

UREA CYCLE
- 2 H+ + H2O + Urea -> CO2 + 2 Ammonium in the cytosol. Urease (EC 3.5.1.5), encoded by ureA and FED51_RS01500 and ureC.